KDO(2)-lipid A biosynthesis in Allorhizobium ampelinum S4

Class: Glycolipid biosynthesis. Proteins placed by automatic annotation (unreviewed entries).

Other members. Genes: acpP (Avi_2029, B9JW18)
